MapMan bin: RNA processing > RNA 3'-end processing > snRNA maturation > DSP snRNA processing complex
Species: Ananas comosus
Database: MapMan bin assignment (PLAZA 5.0)
Identifier: 16.3.2.1
Parent bin: RNA processing > RNA 3'-end processing > snRNA maturation
Child terms with annotated genes: RNA processing > RNA 3'-end processing > snRNA maturation > DSP snRNA processing complex > component DSP1 (2); RNA processing > RNA 3'-end processing > snRNA maturation > DSP snRNA processing complex > component DSP2 (1); RNA processing > RNA 3'-end processing > snRNA maturation > DSP snRNA processing complex > component DSP3/SIEL (1); RNA processing > RNA 3'-end processing > snRNA maturation > DSP snRNA processing complex > component DSP4 (1); RNA processing > RNA 3'-end processing > snRNA maturation > DSP snRNA processing complex > nuclease component CPSF73-I (1)

RNA processing > RNA 3'-end processing > snRNA maturation > DSP snRNA processing complex > component DSP1 (2):
LOC109710517, Aco028400

RNA processing > RNA 3'-end processing > snRNA maturation > DSP snRNA processing complex > component DSP2 (1):
Aco003228

RNA processing > RNA 3'-end processing > snRNA maturation > DSP snRNA processing complex > component DSP3/SIEL (1):
- LOC109724422 (protein SIEL)

RNA processing > RNA 3'-end processing > snRNA maturation > DSP snRNA processing complex > component DSP4 (1):
- Aco001990

RNA processing > RNA 3'-end processing > snRNA maturation > DSP snRNA processing complex > nuclease component CPSF73-I (1):
Aco027573
